Path2Models BMID000000141477: Atrazine degradation
Organism: Tuber melanosporum (strain Mel28)
1 reaction and 1 gene.
The model assigns no subsystems; reactions are grouped by the KEGG pathway of their KEGG reaction, so a group may be only a fragment of its pathway. Arrows are two-way because the pipeline did not curate directions.

1. Urea amidohydrolase (MNXR5297_i), EC 3.5.1.5
   2 H(+) + urea + H2O <-> CO(2) + 2 NH4(+)  (intracellular)
   Genes: GSTUM_00005102001